S-adenosyl-L-methionine biosynthesis in Pseudoduganella lurida

Class: Amino-acid biosynthesis. Proteins placed by automatic annotation (unreviewed entries).

Sub-pathway: S-adenosyl-L-methionine from L-methionine
Step 1 of 1: methionine adenosyltransferase (EC 2.5.1.6). Genes: metK (IP91_03956, A0A562R215)
  L-methionine + ATP + H2O = S-adenosyl-L-methionine + phosphate + diphosphate [RHEA:21080]
